MapMan bin: RNA processing > pre-mRNA splicing > U2-type-intron-specific major spliceosome > U2 small nuclear ribonucleoprotein particle (snRNP) > splicing factor 3A complex > component SF3A3
Species: Lactuca sativa
Database: MapMan bin assignment (PLAZA 5.0)
Identifier: 16.2.1.2.3.3
Parent bin: RNA processing > pre-mRNA splicing > U2-type-intron-specific major spliceosome > U2 small nuclear ribonucleoprotein particle (snRNP) > splicing factor 3A complex

Genes assigned to this bin (1):
- Lsat_1_v5_gn_9_58300
